MapMan bin: Polyamine metabolism > spermidine biosynthesis > thermospermine synthase
Species: Glycine max
Database: MapMan bin assignment (MapMan store resource 533)
Identifier: 8.2.4
Parent bin: Polyamine metabolism > spermidine biosynthesis

Genes assigned to this bin (5):
- LOC100781850 (thermospermine synthase ACAULIS5)
- LOC100784972 (thermospermine synthase ACAULIS5)
- LOC100801533 (thermospermine synthase ACAULIS5-like)
- LOC100815510 (thermospermine synthase ACAULIS5)
- LOC100819011 (thermospermine synthase ACAULIS5)
